Complement factor D (Cfd, UniProt P32038)

Organism: Rattus norvegicus
EC: 3.4.21.46

Function:
Factor D cleaves factor B when the latter is complexed with factor C3b, activating the C3bbb complex, which then becomes the C3 convertase of the alternate pathway. Its function is homologous to that of C1s in the classical pathway.

Regulation:
Complement factor D activates (+) Complement factor B
Complement factor D activates (+) [Complement factor B-b:Complement C3b]